L-glutamate biosynthesis via GLT pathway in Malassezia pachydermatis

Class: Amino-acid biosynthesis. Proteins placed by automatic annotation (unreviewed entries).

Sub-pathway: L-glutamate from 2-oxoglutarate and L-glutamine (NAD(+) route)
Step 1 of 1: glutamate synthase (NADH) (EC 1.4.1.14). Genes: Malapachy_3588 (A0A0M8MXR4)
  2 L-glutamate + NAD(+) = L-glutamine + 2-oxoglutarate + NADH + H(+) [RHEA:13753]
